IMP biosynthesis via salvage pathway in Pedococcus badiiscoriae

Class: Purine metabolism. Proteins placed by automatic annotation (unreviewed entries).

Sub-pathway: IMP from hypoxanthine
Step 1 of 1: hypoxanthine phosphoribosyltransferase (EC 2.4.2.8). Genes: BJ986_001030 (A0A852WBP6)
  GMP + diphosphate = guanine + 5-phospho-alpha-D-ribose 1-diphosphate [RHEA:25424]
  IMP + diphosphate = hypoxanthine + 5-phospho-alpha-D-ribose 1-diphosphate [RHEA:17973]
